# Citrate cycle (TCA cycle) - Coriobacterium glomerans
KEGG pathway cgo00020
Organism: Coriobacterium glomerans (Prokaryotes > Bacteria > Actinomycetota > Coriobacterium)
Projected from a reference pathway through KEGG orthologs, so not all of it need apply to this organism.
Class: Metabolism > Carbohydrate metabolism

The citrate cycle (TCA cycle, Krebs cycle) is an important aerobic pathway for the final steps of the oxidation of carbohydrates and fatty acids. The cycle starts with acetyl-CoA, the activated form of acetate, derived from glycolysis and pyruvate oxidation for carbohydrates and from beta oxidation of fatty acids. The two-carbon acetyl group in acetyl-CoA is transferred to the four-carbon compound of oxaloacetate to form the six-carbon compound of citrate. In a series of reactions two carbons in citrate are oxidized to CO2 and the reaction pathway supplies NADH for use in the oxidative phosphorylation and other metabolic processes. The pathway also supplies important precursor metabolites including 2-oxoglutarate. At the end of the cycle the remaining four-carbon part is transformed back to oxaloacetate. According to the genome sequence data, many organisms seem to lack genes for the full cycle, but contain genes for specific segments.

## Reactions
Pyruvate <=> Acetyl-CoA. 2 Reduced ferredoxin + Acetyl-CoA + CO2 + 2 H+ <=> 2 Oxidized ferredoxin + Pyruvate + CoA (R01196, EC 1.2.7.1). Catalysed by pyruvate-ferredoxin/flavodoxin oxidoreductase: Corgl_1648.
Oxaloacetate => Phosphoenolpyruvate. ATP + Oxaloacetate <=> ADP + Phosphoenolpyruvate + CO2 (R00341, EC 4.1.1.49). Catalysed by phosphoenolpyruvate carboxykinase (ATP): Corgl_0660.

## Compounds on the reference map, across all species
Pyruvate; Acetyl-CoA; 2-Oxoglutarate; Oxaloacetate; Succinate; Thiamin diphosphate; Phosphoenolpyruvate; Succinyl-CoA; Fumarate; (S)-Malate; Citrate; Isocitrate; cis-Aconitate; 2-(alpha-Hydroxyethyl)thiamine diphosphate; Oxalosuccinate; 3-Carboxy-1-hydroxypropyl-ThPP; Enzyme N6-(lipoyl)lysine; Enzyme N6-(dihydrolipoyl)lysine; [Dihydrolipoyllysine-residue succinyltransferase] S-succinyldihydrolipoyllysine; [Dihydrolipoyllysine-residue acetyltransferase] S-acetyldihydrolipoyllysine

## Modules complete in this genome
Gluconeogenesis, oxaloacetate => fructose-6P (M00003)
Pyruvate oxidation, pyruvate => acetyl-CoA (M00307)

## Related pathways
Glycolysis / Gluconeogenesis; Ascorbate and aldarate metabolism; Oxidative phosphorylation; Arginine biosynthesis; Alanine, aspartate and glutamate metabolism; Valine, leucine and isoleucine degradation; Tyrosine metabolism; D-Amino acid metabolism; Glyoxylate and dicarboxylate metabolism
